One subsystem of KBase model GCF_000224475.1, a genome-scale metabolic model of halophilic archaeon DL31: 10 reactions.
The model file names no subsystems; reactions are grouped by the subsystem or pathway that their identifiers have in BiGG, VMH, KEGG or MetaCyc, so a group may be only a fragment of its pathway.

- ATP + heptosyl-heptosyl-kdo2-lipidA => ADP + 4 H+ + phospho-heptosyl-heptosyl-kdo2-lipidA in the cytosol. LPS heptose kinase I (LPS core synthesis), no gene assigned.
- ADP-L-glycero-D-manno-heptose + phospho-heptosyl-heptosyl-kdo2-lipidA => ADP + heptosyl-phospho-heptosyl-heptosyl-kdo2-lipidA in the cytosol. heptosyltransferase III (LPS core synthesis), no gene assigned.
- ATP + heptosyl-phospho-heptosyl-heptosyl-kdo2-lipidA => ADP + H+ + phospho-heptosyl-phospho-heptosyl-heptosyl-kdo2-lipidA in the cytosol. LPS heptose kinase II (LPS core synthesis), no gene assigned.
- CMP-KDO + phospho-heptosyl-phospho-heptosyl-heptosyl-kdo2-lipidA => CMP + H+ + kdo-phospho-heptosyl-phospho-heptosyl-heptosyl-kdo2-lipidA in the cytosol. 3-deoxy-D-manno-octulosonic acid transferase III (LPS core biosynthesis), no gene assigned.
- 4 H+ + dTDP-rhamnose + kdo-phospho-heptosyl-phospho-heptosyl-heptosyl-kdo2-lipidA => dTDP + inner core oligosaccharide lipid A in the cytosol. rhamnosyltransferase I (LPS core biosynthesis), no gene assigned.
- UDP-glucose + inner core oligosaccharide lipid A => UDP + 4 H+ + glucosyl-inner core oligosaccharide lipid A in the cytosol. glucosyltransferase I (LPS core synthesis), no gene assigned.
- UDP-glucose + glucosyl-inner core oligosaccharide lipid A => UDP + galactosyl-glucosyl-inner core oligosaccharide lipid A in the cytosol. galactosyltransferase I (LPS core synthesis), no gene assigned.
- UDP-glucose + galactosyl-glucosyl-inner core oligosaccharide lipid A => UDP + glucosyl-galactosyl-glucosyl-inner core oligosaccharide lipid A in the cytosol. glucosyltransferase II (LPS core synthesis), no gene assigned.
- UDP-glucose + glucosyl-galactosyl-glucosyl-inner core oligosaccharide lipid A => UDP + glucosyl-glucosyl-galactosyl-glucosyl-inner core oligosaccharide lipid A in the cytosol. glucosyltransferase III (LPS core synthesis), no gene assigned.
- ADP-L-glycero-D-manno-heptose + glucosyl-glucosyl-galactosyl-glucosyl-inner core oligosaccharide lipid A => ADP + core oligosaccharide lipid A in the cytosol. heptosyltransferase IV (LPS core synthesis), no gene assigned.

Subsystem: Lipopolysaccharide Biosynthesis / Recycling